Paraburkholderia_fungorum_MAG_03_testmultiplegenomes (TheMEMOLab/SalmonMicrobialGenomeAtlas_SMGA): Folate metabolism
Organism: Paraburkholderia fungorum
23 reactions and 27 genes.

- chorismate + L-glutamine => 4-amino-4-deoxychorismate + L-glutamate in the cytosol. 4-amino-4-deoxychorismate synthase (EC 2.6.1.85), encoded by Paraburkholderia_fungorum_MAG_03__testmultiplegenomes.RAST.CDS.3388 or Paraburkholderia_fungorum_MAG_03__testmultiplegenomes.RAST.CDS.784.
- 4-amino-4-deoxychorismate => 4-Aminobenzoate + H+ + Pyruvate in the cytosol. 4-aminobenzoate synthase (EC 4.1.3.38), encoded by Paraburkholderia_fungorum_MAG_03__testmultiplegenomes.RAST.CDS.784.
- 2-Amino-4-hydroxy-6-hydroxymethyl-7,8-dihydropteridine + 4-Aminobenzoate => Dihydropteroate + H2O in the cytosol. dihydropteroate synthase, encoded by Paraburkholderia_fungorum_MAG_03__testmultiplegenomes.RAST.CDS.3189 or Paraburkholderia_fungorum_MAG_03__testmultiplegenomes.RAST.CDS.780.
- ATP + Dihydropteroate + L-glutamate => ADP + 7,8-Dihydrofolate + H+ + phosphate in the cytosol. dihydrofolate synthase (EC 6.3.2.12, 6.3.2.17), encoded by (Paraburkholderia_fungorum_MAG_03__testmultiplegenomes.RAST.CDS.1651 or Paraburkholderia_fungorum_MAG_03__testmultiplegenomes.RAST.CDS.6445) and (Paraburkholderia_fungorum_MAG_03__testmultiplegenomes.RAST.CDS.6445 or Paraburkholderia_fungorum_MAG_03__testmultiplegenomes.RAST.CDS.1651).
- 7,8-Dihydrofolate + NADP+ <=> Folate + NADPH in the cytosol. dihydrofolate reductase, encoded by Paraburkholderia_fungorum_MAG_03__testmultiplegenomes.RAST.CDS.3047 or Paraburkholderia_fungorum_MAG_03__testmultiplegenomes.RAST.CDS.3080.
- 7,8-Dihydrofolate + H+ + NADPH <=> NADP+ + 5,6,7,8-Tetrahydrofolate in the cytosol. Dihydrofolate Reductase (EC 1.5.1.3), encoded by Paraburkholderia_fungorum_MAG_03__testmultiplegenomes.RAST.CDS.3047 or Paraburkholderia_fungorum_MAG_03__testmultiplegenomes.RAST.CDS.3080.
- N2-Formyl-N1-(5-phospho-D-ribosyl)glycinamide + 2 H+ + 5,6,7,8-Tetrahydrofolate <=> N1-(5-Phospho-D-ribosyl)glycinamide + H2O + 5,10-Methenyltetrahydrofolate in the cytosol. rxn03005, encoded by Paraburkholderia_fungorum_MAG_03__testmultiplegenomes.RAST.CDS.6243.
- 5-formyltetrahydrofolate(2-) + H+ <=> H2O + 5,10-Methenyltetrahydrofolate in the cytosol. aminomethyltransferase, encoded by Paraburkholderia_fungorum_MAG_03__testmultiplegenomes.RAST.CDS.1665 or Paraburkholderia_fungorum_MAG_03__testmultiplegenomes.RAST.CDS.255 or Paraburkholderia_fungorum_MAG_03__testmultiplegenomes.RAST.CDS.1460.
- H2O + 5,10-Methenyltetrahydrofolate <=> 10-Formyltetrahydrofolate + H+ in the cytosol. Methenyltetrahydrofolate Cyclohydrolase (EC 1.5.1.15, 3.5.4.9), encoded by Paraburkholderia_fungorum_MAG_03__testmultiplegenomes.RAST.CDS.1672 or Paraburkholderia_fungorum_MAG_03__testmultiplegenomes.RAST.CDS.1884.
- 10-Formyltetrahydrofolate + ATP + 4 L-glutamate => 10-formyltetrahydrofolate-[Glu](5) + ADP + 3 H2O + H+ + phosphate in the cytosol. Folylpolyglutamate Synthetase (10Fthf), encoded by (Paraburkholderia_fungorum_MAG_03__testmultiplegenomes.RAST.CDS.6445 or Paraburkholderia_fungorum_MAG_03__testmultiplegenomes.RAST.CDS.1651) and (Paraburkholderia_fungorum_MAG_03__testmultiplegenomes.RAST.CDS.1651 or Paraburkholderia_fungorum_MAG_03__testmultiplegenomes.RAST.CDS.6445).
- 10-Formyltetrahydrofolate + H2O => Formate + H+ + 5,6,7,8-Tetrahydrofolate in the cytosol. formyltetrahydrofolate deformylase (EC 3.5.1.10), encoded by Paraburkholderia_fungorum_MAG_03__testmultiplegenomes.RAST.CDS.1671 or Paraburkholderia_fungorum_MAG_03__testmultiplegenomes.RAST.CDS.1470 or Paraburkholderia_fungorum_MAG_03__testmultiplegenomes.RAST.CDS.4902.
- 5,10-Methylenetetrahydrofolate + NADP+ <=> 5,10-Methenyltetrahydrofolate + NADPH in the cytosol. Methylenetetrahydrofolate Dehydrogenase (NADP) (EC 1.5.1.5), encoded by Paraburkholderia_fungorum_MAG_03__testmultiplegenomes.RAST.CDS.1672 or Paraburkholderia_fungorum_MAG_03__testmultiplegenomes.RAST.CDS.1884.
- 2-Amino-4-hydroxy-6-hydroxymethyl-7,8-dihydropteridine diphosphate + 4-Aminobenzoate => Dihydropteroate + Diphosphate in the cytosol. dihydropteroate synthase (EC 2.5.1.15), encoded by Paraburkholderia_fungorum_MAG_03__testmultiplegenomes.RAST.CDS.3189 or Paraburkholderia_fungorum_MAG_03__testmultiplegenomes.RAST.CDS.780.
- 7,8-dihydroneopterin 3-triphosphate(4-) + 3 H2O => Dihydroneopterin + 2 H+ + 3 phosphate in the cytosol. alkaline phosphatase (Dihydroneopterin) (EC 3.1.3.1), encoded by Paraburkholderia_fungorum_MAG_03__testmultiplegenomes.RAST.CDS.3807.
- Dihydroneopterin => 2-Amino-4-hydroxy-6-hydroxymethyl-7,8-dihydropteridine + glycolaldehyde in the cytosol. dihydroneopterin aldolase, encoded by Paraburkholderia_fungorum_MAG_03__testmultiplegenomes.RAST.CDS.3048.
- 2-Amino-4-hydroxy-6-hydroxymethyl-7,8-dihydropteridine + ATP => 2-Amino-4-hydroxy-6-hydroxymethyl-7,8-dihydropteridine diphosphate + AMP + H+ in the cytosol. 2-amino-4-hydroxy-6-hydroxymethyldihydropteridine diphosphokinase, encoded by Paraburkholderia_fungorum_MAG_03__testmultiplegenomes.RAST.CDS.780.
- 7,8-dihydroneopterin 3-triphosphate(4-) + H2O => Dihydroneopterin monophosphate + H+ + Diphosphate in the cytosol. Dihydroneopterin triphosphate pyrophosphatase (EC 3.6.1.67), encoded by Paraburkholderia_fungorum_MAG_03__testmultiplegenomes.RAST.CDS.885.
- 5-formyltetrahydrofolate(2-) + ATP => ADP + 5,10-Methenyltetrahydrofolate + phosphate in the cytosol. 5-Formethyltetrahydrofolate Cyclo-Ligase (EC 6.3.3.2), encoded by Paraburkholderia_fungorum_MAG_03__testmultiplegenomes.RAST.CDS.1650 or Paraburkholderia_fungorum_MAG_03__testmultiplegenomes.RAST.CDS.3040.
- 5-Methyltetrahydrofolate + NADP+ <=> 2 H+ + 5,10-Methylenetetrahydrofolate + NADPH in the cytosol. methylenetetrahydrofolate reductase NADPH2, encoded by Paraburkholderia_fungorum_MAG_03__testmultiplegenomes.RAST.CDS.3023.
- GTP + H2O => Formamidopyrimidine nucleoside triphosphate in the cytosol. GTP 7, 8-8, 9-Dihydrolase (EC 3.5.4.16), encoded by Paraburkholderia_fungorum_MAG_03__testmultiplegenomes.RAST.CDS.6504 or (Paraburkholderia_fungorum_MAG_03__testmultiplegenomes.RAST.CDS.4089 or Paraburkholderia_fungorum_MAG_03__testmultiplegenomes.RAST.CDS.3823).
- Formamidopyrimidine nucleoside triphosphate + H2O => 2,5-Diaminopyrimidine nucleoside triphosphate + Formate + H+ in the cytosol. Formamidopyrimidine Nucleoside Triphosphate 7, 8-8, 9-Dihydrolase (EC 3.5.4.16), encoded by Paraburkholderia_fungorum_MAG_03__testmultiplegenomes.RAST.CDS.6504 or (Paraburkholderia_fungorum_MAG_03__testmultiplegenomes.RAST.CDS.4089 or Paraburkholderia_fungorum_MAG_03__testmultiplegenomes.RAST.CDS.3823).
- 2,5-Diaminopyrimidine nucleoside triphosphate => 2,5-Diamino-6-(5-triphosphoryl-3,4-trihydroxy-2-oxopentyl)- amino-4-oxopyrimidine in the cytosol. GTP 7, 8-8, 9-Dihydrolase (EC 3.5.4.16), encoded by Paraburkholderia_fungorum_MAG_03__testmultiplegenomes.RAST.CDS.6504 or (Paraburkholderia_fungorum_MAG_03__testmultiplegenomes.RAST.CDS.4089 or Paraburkholderia_fungorum_MAG_03__testmultiplegenomes.RAST.CDS.3823).
- 7,8-dihydroneopterin 3-triphosphate(4-) + H2O => 2,5-Diamino-6-(5-triphosphoryl-3,4-trihydroxy-2-oxopentyl)- amino-4-oxopyrimidine in the cytosol. 2-Amino-4-Hydroxy-6- (Erythro-1, 2, 3-Trihydroxypropyl) Dihydropteridine Triphosphate 7, 8-8, 9-Dihydrolase (EC 3.5.4.16), encoded by Paraburkholderia_fungorum_MAG_03__testmultiplegenomes.RAST.CDS.3342 or Paraburkholderia_fungorum_MAG_03__testmultiplegenomes.RAST.CDS.6504 or (Paraburkholderia_fungorum_MAG_03__testmultiplegenomes.RAST.CDS.3823 or Paraburkholderia_fungorum_MAG_03__testmultiplegenomes.RAST.CDS.4089).

Genes: Paraburkholderia_fungorum_MAG_03__testmultiplegenomes.RAST.CDS.784, Paraburkholderia_fungorum_MAG_03__testmultiplegenomes.RAST.CDS.3388, Paraburkholderia_fungorum_MAG_03__testmultiplegenomes.RAST.CDS.3807, Paraburkholderia_fungorum_MAG_03__testmultiplegenomes.RAST.CDS.3047, Paraburkholderia_fungorum_MAG_03__testmultiplegenomes.RAST.CDS.3080, Paraburkholderia_fungorum_MAG_03__testmultiplegenomes.RAST.CDS.1651, Paraburkholderia_fungorum_MAG_03__testmultiplegenomes.RAST.CDS.6445, Paraburkholderia_fungorum_MAG_03__testmultiplegenomes.RAST.CDS.3048, Paraburkholderia_fungorum_MAG_03__testmultiplegenomes.RAST.CDS.3189, Paraburkholderia_fungorum_MAG_03__testmultiplegenomes.RAST.CDS.780, Paraburkholderia_fungorum_MAG_03__testmultiplegenomes.RAST.CDS.885, Paraburkholderia_fungorum_MAG_03__testmultiplegenomes.RAST.CDS.1665, Paraburkholderia_fungorum_MAG_03__testmultiplegenomes.RAST.CDS.255, Paraburkholderia_fungorum_MAG_03__testmultiplegenomes.RAST.CDS.1460, Paraburkholderia_fungorum_MAG_03__testmultiplegenomes.RAST.CDS.1650, Paraburkholderia_fungorum_MAG_03__testmultiplegenomes.RAST.CDS.3040, Paraburkholderia_fungorum_MAG_03__testmultiplegenomes.RAST.CDS.1671, Paraburkholderia_fungorum_MAG_03__testmultiplegenomes.RAST.CDS.1470, Paraburkholderia_fungorum_MAG_03__testmultiplegenomes.RAST.CDS.4902, Paraburkholderia_fungorum_MAG_03__testmultiplegenomes.RAST.CDS.3023, Paraburkholderia_fungorum_MAG_03__testmultiplegenomes.RAST.CDS.1672, Paraburkholderia_fungorum_MAG_03__testmultiplegenomes.RAST.CDS.1884, Paraburkholderia_fungorum_MAG_03__testmultiplegenomes.RAST.CDS.6243, Paraburkholderia_fungorum_MAG_03__testmultiplegenomes.RAST.CDS.6504, Paraburkholderia_fungorum_MAG_03__testmultiplegenomes.RAST.CDS.4089, Paraburkholderia_fungorum_MAG_03__testmultiplegenomes.RAST.CDS.3823, Paraburkholderia_fungorum_MAG_03__testmultiplegenomes.RAST.CDS.3342